Carotenoid biosynthesis - Streptomyces explomaris
KEGG pathway sexp00906
Organism: Streptomyces explomaris (Prokaryotes > Bacteria > Actinomycetota > Streptomyces)
Derived from the reference map by orthology, which does not show that the pathway is active here.
Only part of this genome's gene assignments is listed here.
Class: Metabolism > Metabolism of terpenoids and polyketides

## Reactions
- 15-cis-Phytoene => all-trans-Phytofluene. 15-cis-Phytoene + Acceptor <=> all-trans-Phytofluene + Reduced acceptor (R09692, EC 1.3.99.28, 1.3.99.29, 1.3.99.31). Catalysed by phytoene desaturase: crtI (SLV14_000443).
- all-trans-Phytofluene => all-trans-zeta-Carotene. all-trans-Phytofluene + Acceptor <=> all-trans-zeta-Carotene + Reduced acceptor (R04787, EC 1.3.99.28, 1.3.99.29, 1.3.99.31). Catalysed by phytoene desaturase: crtI.
- all-trans-zeta-Carotene => all-trans-Neurosporene. all-trans-zeta-Carotene + Reduced acceptor + Oxygen <=> all-trans-Neurosporene + 2 H2O + Acceptor (R04798, EC 1.3.99.26, 1.3.99.28, 1.3.99.31). Catalysed by phytoene desaturase: crtI.
- all-trans-Neurosporene => Lycopene. all-trans-Neurosporene + Reduced acceptor + Oxygen <=> Lycopene + Acceptor + 2 H2O (R04800, EC 1.3.99.26, 1.3.99.31). Catalysed by phytoene desaturase: crtI.
